A KEGG organism pathway
Organism: Streptomyces castrisilvae (Prokaryotes > Bacteria > Actinomycetota > Streptomyces)
The steps and any description are KEGG's general ones. This genome's genes are matched to them by orthology.
Only part of this genome's gene assignments is listed here.

[Reaction sequence 1]
1) beta-D-Glucose 6-phosphate => D-Glucono-1,5-lactone 6-phosphate. beta-D-Glucose 6-phosphate + NADP+ <=> D-Glucono-1,5-lactone 6-phosphate + NADPH + H+ (R02736, EC 1.1.1.363, 1.1.1.49). Catalysed by glucose-6-phosphate 1-dehydrogenase: zwf (P8A18_06750), zwf (P8A18_20995). Alternatively: beta-D-Glucose 6-phosphate + NAD+ <=> D-Glucono-1,5-lactone 6-phosphate + NADH + H+ (R10907, EC 1.1.1.363). Catalysed by glucose-6-phosphate 1-dehydrogenase: zwf.
2) D-Glucono-1,5-lactone 6-phosphate => 6-Phospho-D-gluconate. D-Glucono-1,5-lactone 6-phosphate + H2O <=> 6-Phospho-D-gluconate (R02035, EC 3.1.1.31). Catalysed by 6-phosphogluconolactonase: pgl (P8A18_06760); 6-phosphogluconolactonase: P8A18_28525.
3) 6-Phospho-D-gluconate => D-Ribulose 5-phosphate. 6-Phospho-D-gluconate + NADP+ <=> D-Ribulose 5-phosphate + CO2 + NADPH + H+ (R01528, EC 1.1.1.44). Catalysed by 6-phosphogluconate dehydrogenase: gnd (P8A18_16440), gndA (P8A18_31320). Alternatively: 6-Phospho-D-gluconate + NAD+ <=> D-Ribulose 5-phosphate + CO2 + NADH + H+ (R10221, EC 1.1.1.343). Catalysed by 6-phosphogluconate dehydrogenase: gnd, gndA.

[Reaction sequence 2 (genes listed for only part of it)]
1) beta-D-Glucose 6-phosphate => D-Glucono-1,5-lactone 6-phosphate. Reaction R02736 (zwf), as in step 1 of reaction sequence 1. Alternatively: Reaction R10907 (zwf), as in step 1 of reaction sequence 1.
2) D-Glucono-1,5-lactone 6-phosphate => 6-Phospho-D-gluconate. Reaction R02035 (pgl, P8A18_28525), as in step 2 of reaction sequence 1.
3) 6-Phospho-D-gluconate => D-Ribulose 5-phosphate. Reaction R01528 (gnd, gndA), as in step 3 of reaction sequence 1. Alternatively: Reaction R10221 (gnd, gndA), as in step 3 of reaction sequence 1.
4) D-Ribulose 5-phosphate <=> D-Xylulose 5-phosphate (R01529, EC 5.1.3.1). Catalysed by ribulose-phosphate 3-epimerase: rpe (P8A18_04220).
5) From the product of step 3: D-Ribulose 5-phosphate <=> D-Ribose 5-phosphate. Reaction R01056.
6) D-Ribose 5-phosphate + D-Xylulose 5-phosphate <=> Sedoheptulose 7-phosphate + D-Glyceraldehyde 3-phosphate. Reaction R01641.
7) Sedoheptulose 7-phosphate + D-Glyceraldehyde 3-phosphate <=> D-Erythrose 4-phosphate + D-Fructose 6-phosphate (R08575, EC 2.2.1.2). Catalysed by transaldolase: tal (P8A18_06745).
8) D-Erythrose 4-phosphate + D-Xylulose 5-phosphate <=> D-Fructose 6-phosphate + D-Glyceraldehyde 3-phosphate. Reaction R01067.
9) D-Fructose 6-phosphate <=> alpha-D-Glucose 6-phosphate. alpha-D-Glucose 6-phosphate <=> D-Fructose 6-phosphate (R13199, EC 5.3.1.9). Catalysed by glucose-6-phosphate isomerase: pgi (P8A18_06765).
10) alpha-D-Glucose 6-phosphate <=> beta-D-Glucose 6-phosphate (R02739, EC 5.3.1.9). Catalysed by glucose-6-phosphate isomerase: pgi.

[Further reactions]
* D-Fructose 1,6-bisphosphate <=> D-Glyceraldehyde 3-phosphate. D-Fructose 1,6-bisphosphate <=> Glycerone phosphate + D-Glyceraldehyde 3-phosphate (R01068, EC 4.1.2.13). Catalysed by fructose-bisphosphate aldolase, class II: P8A18_03190.
* 2-Dehydro-3-deoxy-6-phospho-D-gluconate <=> D-Glyceraldehyde 3-phosphate + Pyruvate (R05605, EC 4.1.2.14). Catalysed by 2-dehydro-3-deoxyphosphogluconate aldolase / (4S)-4-hydroxy-2-oxoglutarate aldolase: eda (P8A18_08680).
* D-Fructose 1,6-bisphosphate => D-Fructose 6-phosphate. D-Fructose 1,6-bisphosphate + H2O <=> D-Fructose 6-phosphate + Orthophosphate (R00762, EC 3.1.3.11). Catalysed by fructose-1,6-bisphosphatase II: glpX (P8A18_22490).
* alpha-D-Glucose 6-phosphate <=> beta-D-Fructose 6-phosphate (R02740, EC 5.3.1.9). Catalysed by glucose-6-phosphate isomerase: pgi.
* D-Ribose <=> D-Ribose 5-phosphate. ATP + D-Ribose <=> ADP + D-Ribose 5-phosphate (R01051, EC 2.7.1.15). Catalysed by ribokinase: rbsK (P8A18_07280).
* alpha-D-Ribose 1-phosphate <=> D-Ribose 5-phosphate (R01057, EC 5.4.2.2). Catalysed by phosphoglucomutase: pgm (P8A18_01395).
* 2-Deoxy-D-ribose 5-phosphate <=> D-Glyceraldehyde 3-phosphate. 2-Deoxy-D-ribose 5-phosphate <=> D-Glyceraldehyde 3-phosphate + Acetaldehyde (R01066, EC 4.1.2.4). Catalysed by deoxyribose-phosphate aldolase: deoC (P8A18_21805).
* Deoxyribose <=> 2-Deoxy-D-ribose 5-phosphate. 2-Deoxy-D-ribose 5-phosphate + ADP <=> Deoxyribose + ATP (R02750, EC 2.7.1.15). Catalysed by ribokinase: rbsK.

This pathway is Pentose phosphate pathway - Streptomyces castrisilvae.
KEGG pathway scat00030
Class: Metabolism > Carbohydrate metabolism

[Modules complete in this genome]
* Pentose phosphate pathway, oxidative phase, glucose-6P => ribulose-5P (M00006)
* Pentose phosphate pathway, non-oxidative phase, fructose-6P => ribose-5P (M00007)
